MapMan bin: Protein biosynthesis > mRNA quality control > NGD No-Go Decay > DOM34-HBS1 aberrant mRNA detection complex
Species: Zostera marina
Database: MapMan bin assignment (PLAZA 5.0)
Identifier: 17.3.3.1
Parent bin: Protein biosynthesis > mRNA quality control > NGD No-Go Decay
Child terms with annotated genes: Protein biosynthesis > mRNA quality control > NGD No-Go Decay > DOM34-HBS1 aberrant mRNA detection complex > component DOM34/LML1 (1); Protein biosynthesis > mRNA quality control > NGD No-Go Decay > DOM34-HBS1 aberrant mRNA detection complex > GTPase component HBS1/SPL33/SKI7 (2)

Protein biosynthesis > mRNA quality control > NGD No-Go Decay > DOM34-HBS1 aberrant mRNA detection complex > component DOM34/LML1 (1):
Zosma05g02060

Protein biosynthesis > mRNA quality control > NGD No-Go Decay > DOM34-HBS1 aberrant mRNA detection complex > GTPase component HBS1/SPL33/SKI7 (2):
- Zosma06g29070
- Zosma04g23230
